Pathway: Glutathione metabolism - Ochotona princeps (American pika)
KEGG pathway opi00480
Organism: Ochotona princeps (American pika) (Eukaryotes > Animals > Mammals > Lagomorpha)
Projected from a reference pathway through KEGG orthologs, so not all of it need apply to this organism.
Class: Metabolism > Metabolism of other amino acids

Glutathione biosynthesis, glutamate => glutathione (module M00118, complete in this genome):
(1) L-Glutamate => gamma-L-Glutamyl-L-cysteine. ATP + L-Glutamate + L-Cysteine <=> ADP + Orthophosphate + gamma-L-Glutamyl-L-cysteine (R00894, EC 6.3.2.2). Catalysed by glutamate---cysteine ligase catalytic subunit: GCLC (101530753); glutamate---cysteine ligase regulatory subunit: GCLM (101521136).
(2) gamma-L-Glutamyl-L-cysteine => Glutathione. ATP + gamma-L-Glutamyl-L-cysteine + Glycine <=> ADP + Orthophosphate + Glutathione (R00497, EC 6.3.2.3). Catalysed by glutathione synthase: GSS (101528149).

Further reactions:
  gamma-L-Glutamyl-L-cysteine => L-Cysteine + 5-Oxoproline. gamma-L-Glutamyl-L-cysteine <=> 5-Oxoproline + L-Cysteine (R02743, EC 4.3.2.9). Catalysed by gamma-glutamylcyclotransferase: GGCT (101533005).
  5-Oxoproline => L-Glutamate. ATP + 5-Oxoproline + 2 H2O <=> ADP + Orthophosphate + L-Glutamate (R00251, EC 3.5.2.9). Catalysed by 5-oxoprolinase (ATP-hydrolysing): OPLAH (101532598).
  NADPH + Glutathione disulfide => NADP+ + Glutathione. 2 Glutathione + NADP+ <=> Glutathione disulfide + NADPH + H+ (R00115, EC 1.8.1.7). Catalysed by glutathione reductase (NADPH): GSR (101521339).
  Glutathione => Glutathione disulfide. Hydrogen peroxide + 2 Glutathione <=> Glutathione disulfide + 2 H2O (R00274, EC 1.11.1.9). Catalysed by glutathione peroxidase: GPX1 (101516005), GPX8 (101522041), GPX7 (101524413), GPX2 (101525265), 101526525, GPX3 (101533823).
  Glutathione => Cys-Gly + L-Glutamate. Glutathione + H2O <=> Cys-Gly + L-Glutamate (R00494, EC 3.4.19.13). Catalysed by gamma-glutamyltranspeptidase / glutathione hydrolase: GGT7 (101527466), GGT6 (101536362); gamma-glutamyltranspeptidase / glutathione hydrolase / leukotriene-C4 hydrolase: GGT5 (101532226).
  Cys-Gly => Glycine + L-Cysteine. Cys-Gly + H2O <=> L-Cysteine + Glycine (R00899, EC 3.4.11.1, 3.4.11.2). Catalysed by aminopeptidase N: ANPEP (101536306); cytosol aminopeptidase: LAP3 (101532261).
  Glutathione + L-Amino acid => (5-L-Glutamyl)-L-amino acid + Cys-Gly. Glutathione + L-Amino acid <=> Cys-Gly + (5-L-Glutamyl)-L-amino acid (R01262, EC 2.3.2.2). Catalysed by gamma-glutamyltranspeptidase / glutathione hydrolase: GGT7, GGT6; gamma-glutamyltranspeptidase / glutathione hydrolase / leukotriene-C4 hydrolase: GGT5.
  (5-L-Glutamyl)-L-amino acid <=> 5-Oxoproline + L-Amino acid (R03749, EC 4.3.2.9). Catalysed by gamma-glutamylcyclotransferase: GGCT.
  Glutathione => Glutathione disulfide. Insulin + 2 Glutathione <=> Reduced insulin + Glutathione disulfide (R02824, EC 1.8.4.2). Catalysed by protein-disulfide reductase (glutathione): TXNDC12 (101519531).
  Glutathione => Glutathione disulfide. Lipid hydroperoxide + 2 Glutathione <=> Lipid + Glutathione disulfide + 2 H2O (R03167, EC 1.11.1.12). Catalysed by phospholipid-hydroperoxide glutathione peroxidase: GPX4 (101530962).
  RX + Glutathione => R-S-Glutathione. RX + Glutathione <=> Halide + R-S-Glutathione (R03522, EC 2.5.1.18). Catalysed by glutathione S-transferase: MGST2 (101516998), 101520678, GSTM3 (101522707), 101522940, 101523672, MGST3 (101524017), GSTM4 (101524307), MGST1 (101527080), 101531328, 101531527, 101531637, 101531717, 101531866, 101531950, GSTO1 (101531952), 101532277, 101532518, 101532588, 101533070, 101534648, 105941642; prostaglandin-H2 D-isomerase / glutathione transferase: HPGDS (101519374); glutathione S-transferase kappa 1: 101527746, 101528001; glutathione S-transferase P: GSTP1 (101536139); glutathione transferase: LANCL1 (101527853).
  R-S-Glutathione => R-S-Cysteinylglycine + L-Glutamate. R-S-Glutathione + H2O <=> R-S-Cysteinylglycine + L-Glutamate (R03916, EC 2.3.2.2). Catalysed by gamma-glutamyltranspeptidase / glutathione hydrolase: GGT7, GGT6; gamma-glutamyltranspeptidase / glutathione hydrolase / leukotriene-C4 hydrolase: GGT5.
  R-S-Cysteinylglycine => S-Substituted L-cysteine + Glycine. R-S-Cysteinylglycine + H2O <=> S-Substituted L-cysteine + Glycine (R04951, EC 3.4.11.1, 3.4.11.2). Catalysed by aminopeptidase N: ANPEP; cytosol aminopeptidase: LAP3.
  S-Substituted L-cysteine + Acetyl-CoA => S-Substituted N-acetyl-L-cysteine. Acetyl-CoA + S-Substituted L-cysteine <=> CoA + S-Substituted N-acetyl-L-cysteine (R04950, EC 2.3.1.80). Catalysed by N-acetyltransferase 8: NAT8 (101516522).
  Glutathione => Glutathione disulfide. Protein dithiol + Glutathione disulfide <=> Protein disulfide + 2 Glutathione (R03915, EC 1.8.4.2). Catalysed by protein-disulfide reductase (glutathione): TXNDC12.
  Glutathione <=> Cys-Gly + 5-Oxoproline (R11861, EC 4.3.2.7). Catalysed by glutathione-specific gamma-glutamylcyclotransferase: CHAC1 (101516632), CHAC2 (101530268).
  Glutathione => Glutathione disulfide. 2 Glutathione + ROOH <=> Glutathione disulfide + H2O + ROH (R12578, EC 1.11.1.27). Catalysed by peroxiredoxin 6: PRDX6 (101527755).
  Spermidine => Spermine. S-Adenosylmethioninamine + Spermidine <=> 5'-Methylthioadenosine + Spermine (R02869, EC 2.5.1.22). Catalysed by spermine synthase: SMS (101523443).
  Tryparedoxin => Tryparedoxin disulfide. 2'-Deoxyribonucleoside diphosphate + Tryparedoxin disulfide + H2O <=> Ribonucleoside diphosphate + Tryparedoxin (R08363, EC 1.17.4.1). Catalysed by ribonucleoside-diphosphate reductase subunit M1: RRM1 (101524574); ribonucleoside-diphosphate reductase subunit M2: RRM2 (101519755), RRM2B (101524779).
  Trypanothione => Trypanothione disulfide. 2'-Deoxyribonucleoside diphosphate + Trypanothione disulfide + H2O <=> Ribonucleoside diphosphate + Trypanothione (R08364, EC 1.17.4.1). Catalysed by ribonucleoside-diphosphate reductase subunit M1: RRM1; ribonucleoside-diphosphate reductase subunit M2: RRM2, RRM2B.
  NADP+ => NADPH. Isocitrate + NADP+ <=> 2-Oxoglutarate + CO2 + NADPH + H+ (R00267, EC 1.1.1.42). Catalysed by isocitrate dehydrogenase: IDH2 (101526205), IDH1 (101531220).
  NADP+ => NADPH. 6-Phospho-D-gluconate + NADP+ <=> D-Ribulose 5-phosphate + CO2 + NADPH + H+ (R01528, EC 1.1.1.44). Catalysed by 6-phosphogluconate dehydrogenase: PGD (101532564).
  NADP+ => NADPH. beta-D-Glucose 6-phosphate + NADP+ <=> D-Glucono-1,5-lactone 6-phosphate + NADPH + H+ (R02736, EC 1.1.1.363, 1.1.1.49). Catalysed by glucose-6-phosphate 1-dehydrogenase: G6PD (101528026).
  L-Ornithine => Putrescine. L-Ornithine <=> Putrescine + CO2 (R00670, EC 4.1.1.17). Catalysed by ornithine decarboxylase: ODC1 (101520411).
  Putrescine => Spermidine. S-Adenosylmethioninamine + Putrescine <=> 5'-Methylthioadenosine + Spermidine (R01920, EC 2.5.1.16). Catalysed by spermidine synthase: SRM (101525626).
  Cadaverine => Aminopropylcadaverine. S-Adenosylmethioninamine + Cadaverine <=> 5'-Methylthioadenosine + Aminopropylcadaverine (R08359, EC 2.5.1.16). Catalysed by spermidine synthase: SRM.

Modules complete in this genome:
  Glutathione biosynthesis, glutamate => glutathione (M00118)
